Pathway: Styrene degradation - Providencia vermicola
KEGG pathway pvc00643
Organism: Providencia vermicola (Prokaryotes > Bacteria > Enterobacteria > Providencia)
The steps and any description are KEGG's general ones. This genome's genes are matched to them by orthology.
Class: Metabolism > Xenobiotics biodegradation and metabolism

Reactions:
- Acrylamide => Acrylic acid. Acrylic acid + Ammonia <=> Acrylamide + H2O (R05551, EC 3.5.1.4). Catalysed by amidase: G3341_13375.
- Phenylacetaldehyde => Phenylacetic acid. Phenylacetaldehyde + NAD+ + H2O <=> Phenylacetic acid + NADH + H+ (R02536, EC 1.2.1.39). Catalysed by phenylacetaldehyde dehydrogenase: G3341_02785.
- 2-Phenylacetamide => Phenylacetic acid. 2-Phenylacetamide + H2O <=> Phenylacetic acid + Ammonia (R02540, EC 3.5.1.4). Catalysed by amidase: G3341_13375.
